# Toluene degradation - Kosakonia sp. MUSA4
KEGG pathway kou00623
Organism: Kosakonia sp. MUSA4 (Prokaryotes > Bacteria > Enterobacteria > Kosakonia)
The steps and any description are KEGG's general ones. This genome's genes are matched to them by orthology.
Class: Metabolism > Xenobiotics biodegradation and metabolism

Reactions:
* 3-Chloro-2-methyldienelactone => 3-Chloro-2-methylmaleylacetate. 3-Chloro-2-methyldienelactone + H2O <=> 3-Chloro-2-methylmaleylacetate (R09220, EC 3.1.1.45). Catalysed by carboxymethylenebutenolidase: C0557_22635, C0557_27430.
* 2-Chloro-5-methyl-cis-dienelactone => 2-Chloro-5-methylmaleylacetate. 2-Chloro-5-methyl-cis-dienelactone + H2O <=> 2-Chloro-5-methylmaleylacetate (R09222, EC 3.1.1.45). Catalysed by carboxymethylenebutenolidase: C0557_22635, C0557_27430.
